Pathway: Glyoxylate and dicarboxylate metabolism - Nitratifractor salsuginis
KEGG pathway nsa00630
Organism: Nitratifractor salsuginis (Prokaryotes > Bacteria > Campylobacterota > Nitratifractor)
The steps and any description are KEGG's general ones. This genome's genes are matched to them by orthology.
Class: Metabolism > Carbohydrate metabolism

Glyoxylate cycle (module M00012, partly present)
(1) Acetyl-CoA + Oxaloacetate <=> Citrate. Citrate + CoA <=> Acetyl-CoA + H2O + Oxaloacetate (R00351, EC 2.3.3.1). Catalysed by citrate synthase: Nitsa_1267.
(2) Citrate <=> cis-Aconitate. Citrate <=> cis-Aconitate + H2O (R01325, EC 4.2.1.3). Catalysed by aconitate hydratase 2 / 2-methylisocitrate dehydratase: Nitsa_0783.
(3) cis-Aconitate <=> Isocitrate. Isocitrate <=> cis-Aconitate + H2O (R01900, EC 4.2.1.3). Catalysed by aconitate hydratase 2 / 2-methylisocitrate dehydratase: Nitsa_0783.
(4) Isocitrate => Glyoxylate. Reaction R00479. No gene is listed for this step.
(5) Acetyl-CoA + Glyoxylate => (S)-Malate. Reaction R00472 or R00473 then R10612. No gene is listed for this step.
(6) (S)-Malate <=> Oxaloacetate. (S)-Malate + NAD+ <=> Oxaloacetate + NADH + H+ (R00342, EC 1.1.1.37). Catalysed by malate dehydrogenase: Nitsa_0356.

Further reactions
  2-Phosphoglycolate => Glycolate. 2-Phosphoglycolate + H2O <=> Glycolate + Orthophosphate (R01334, EC 3.1.3.18). Catalysed by phosphoglycolate phosphatase: Nitsa_1751, Nitsa_0595, Nitsa_0752.
  Glycolate + Oxygen <=> Glyoxylate + Hydrogen peroxide (R00475, EC 1.1.3.15). Catalysed by glycolate dehydrogenase FAD-linked subunit: Nitsa_0203; glycolate dehydrogenase iron-sulfur subunit: Nitsa_0258.
  Glycine => L-Serine. 5,10-Methylenetetrahydrofolate + Glycine + H2O <=> Tetrahydrofolate + L-Serine (R00945, EC 2.1.2.1). Catalysed by glycine hydroxymethyltransferase: Nitsa_1656.
  Glycine => Ammonia. Glycine + Tetrahydrofolate + NAD+ <=> 5,10-Methylenetetrahydrofolate + Ammonia + CO2 + NADH + H+ (R01221, EC 1.4.1.27). Catalysed by dihydrolipoyl dehydrogenase: Nitsa_1000.
  Formate <=> CO2. Formate + NAD+ <=> H+ + CO2 + NADH (R00519, EC 1.17.1.9). Catalysed by formate dehydrogenase major subunit: Nitsa_0660.
  Glycolate => Glyoxylate. Glycolate + Acceptor <=> Glyoxylate + Reduced acceptor (R00476, EC 1.1.99.14). Catalysed by glycolate dehydrogenase FAD-linked subunit: Nitsa_0203; glycolate dehydrogenase iron-sulfur subunit: Nitsa_0258.
  L-Glutamate => L-Glutamine. ATP + L-Glutamate + Ammonia <=> ADP + Orthophosphate + L-Glutamine (R00253, EC 6.3.1.2). Catalysed by glutamine synthetase: Nitsa_0688.
  Acetate => Acetyl-CoA. ATP + Acetate + CoA <=> AMP + Diphosphate + Acetyl-CoA (R00235, EC 6.2.1.1). Catalysed by acetyl-CoA synthetase: Nitsa_1064.
  N-Formylderivatives => Formate. 10-Formyltetrahydrofolate + H2O <=> Formate + Tetrahydrofolate (R00944, EC 3.5.1.10). Catalysed by formyltetrahydrofolate deformylase: Nitsa_0590.
